Organism: Eikenella corrodens KCOM 3110, genome GCF_003990355.1 (Betaproteobacteria); 15 of 20 orthologous groups of one pathway present.

- PurF, Glutamine phosphoribosylpyrophosphate amidotransferase (COG0034; EC 2.4.2.14): ELB75_RS04630 (WP_126982921.1, 507 aa)
- PurD, Phosphoribosylamine-glycine ligase (COG0151; EC 6.3.4.13): ELB75_RS01205 (WP_126982357.1, 421 aa)
- PurN, Folate-dependent phosphoribosylglycinamide formyltransferase (COG0299; EC 2.1.2.2): ELB75_RS08335 (WP_241236058.1, 224 aa)
- PurL1, Phosphoribosylformylglycinamidine (FGAM) synthase, synthetase domain (COG0046; EC 6.3.5.3): ELB75_RS07760 (WP_126983438.1, 1317 aa)
- PurL2, Phosphoribosylformylglycinamidine (FGAM) synthase, glutamine amidotransferase domain (COG0047; EC 6.3.5.3): ELB75_RS07760 (WP_126983438.1, 1317 aa)
- PurM, Phosphoribosylaminoimidazole (AIR) synthetase (COG0150; EC 6.3.3.1): ELB75_RS12080 (WP_126984104.1, 344 aa)
- PurK, Phosphoribosylaminoimidazole carboxylase (NCAIR synthetase) (COG0026; EC 6.3.4.18): ELB75_RS11575 (WP_126984023.1, 387 aa)
- PurE, Phosphoribosylcarboxyaminoimidazole (NCAIR) mutase (COG0041; EC 5.4.99.18): ELB75_RS06705 (WP_126983261.1, 162 aa)
- PurC, Phosphoribosylaminoimidazole-succinocarboxamide (SAICAR) synthase (COG0152; EC 6.3.2.6): ELB75_RS08190 (WP_126983506.1, 286 aa)
- PurB, Adenylosuccinate lyase (COG0015; EC 4.3.2.2): ELB75_RS00840 (WP_126982278.1, 455 aa)
- PurH, Phosphoribosylaminoimidazolecarboxamide formyltransferase (AICAR transformylase) (COG0138; EC 2.1.2.3): ELB75_RS10400 (WP_126983842.1, 527 aa)
- PurA, Adenylosuccinate synthase (COG0104; EC 6.3.4.4): ELB75_RS12070 (WP_126984102.1, 433 aa)
- GuaB, IMP dehydrogenase/GMP reductase (COG0516; EC 1.1.1.205): ELB75_RS06125 (WP_126983165.1, 488 aa)
- GuaA1, GMP synthase, glutamine amidotransferase domain (COG0518; EC 6.3.5.2): ELB75_RS11245 (WP_126983971.1, 522 aa)
- GuaA2, GMP synthase, PP-ATPase domain/subunit (COG0519; EC 6.3.5.2): ELB75_RS11245 (WP_126983971.1, 522 aa)
Not found in this genome: PurT (COG0027), PurU (COG0788), PurS (COG1828), PurP (COG1759), PurO (COG3363)

Pathway or system: Purine biosynthesis.
